L-methionine biosynthesis via salvage pathway in Anaerocolumna sedimenticola

Class: Amino-acid biosynthesis. Proteins placed by automatic annotation (unreviewed entries).

Sub-pathway: L-methionine from S-methyl-5-thio-alpha-D-ribose 1-phosphate
Step 1 of 6: S-methyl-5-thioribose-1-phosphate isomerase (EC 5.3.1.23). Genes: mtnA (Ana3638_17810, A0A6P1TQA7)
  5-(methylsulfanyl)-alpha-D-ribose 1-phosphate = 5-(methylsulfanyl)-D-ribulose 1-phosphate [RHEA:19989]

Not placed at a step:
Other members. Genes: Ana3638_05065 (A0A6P1TIG6), Ana3638_03685 (A0A6P1TIR7)
